Organism: Nitrosotalea sinensis. Proteins placed by automatic annotation (unreviewed entries).

Sub-pathway: FMN from riboflavin (CTP route)
Step 1 of 1: CTP-dependent riboflavin kinase (EC 2.7.1.161). Genes: ribK (NSIN_20605, A0A2H1EGD4)
  riboflavin + CTP = CDP + FMN + H(+) [RHEA:25021]

Pathway: FMN biosynthesis (cofactor biosynthesis) in Nitrosotalea sinensis.
